Organism: Marinobacter panjinensis. Proteins placed by automatic annotation (unreviewed entries).

Member: dTDP-4-dehydrorhamnose reductase (EC 1.1.1.133). Genes: FDP08_16870 (A0A4U6QVR9), FDP08_03685 (A0A4U6R1H4)
  dTDP-beta-L-rhamnose + NADP(+) = dTDP-4-dehydro-beta-L-rhamnose + NADPH + H(+) [RHEA:21796]

Pathway: LPS O-antigen biosynthesis (bacterial outer membrane biogenesis) in Marinobacter panjinensis.
